AGORA2 Tessaracoccus massiliensis SIT6: Phenylalanine metabolism
Organism: Tessaracoccus massiliensis SIT6
9 reactions and 10 genes.

1. 3-deoxy-D-arabino-heptulosonate 7-phosphate synthetase (DDPA), EC 4.1.2.15
   D-Erythrose 4-phosphate + Water + Phosphoenolpyruvate -> 2-Dehydro-3-deoxy-D-arabino-heptonate 7-phosphate + hydrogenphosphate  (cytosol)
   Genes: unknown genes and BN1186_RS14270
   MetaNetX MNXR1486

2. 3-dehydroquinate synthase (DHQS), EC 4.2.3.4
   2-Dehydro-3-deoxy-D-arabino-heptonate 7-phosphate -> 3-Dehydroquinate + hydrogenphosphate  (cytosol)
   Genes: BN1186_RS12040
   MetaNetX MNXR1594

3. 3-dehydroquinate dehydratase, irreversible (DHQTi), EC 4.2.1.10
   3-Dehydroquinate -> 3-Dehydroshikimate + Water  (cytosol)
   Genes: BN1186_RS04320
   MetaNetX MNXR55233

4. shikimate dehydrogenase (SHK3Dr), EC 1.1.1.25
   3-Dehydroshikimate + proton + Nicotinamide adenine dinucleotide phosphate - reduced <-> Nicotinamide adenine dinucleotide phosphate + Shikimate  (cytosol)
   Genes: BN1186_RS12025
   MetaNetX MNXR55917

5. shikimate kinase (SHKK), EC 2.7.1.71
   ATP + Shikimate -> ADP + proton + Shikimate 5-phosphate  (cytosol)
   Genes: BN1186_RS12035
   MetaNetX MNXR4842

6. 3-phosphoshikimate 1-carboxyvinyltransferase (PSCVT), EC 2.5.1.19
   Phosphoenolpyruvate + Shikimate 5-phosphate <-> 5-O-(1-Carboxyvinyl)-3-phosphoshikimate + hydrogenphosphate  (cytosol)
   Genes: BN1186_RS10965
   MetaNetX MNXR4464

7. chorismate synthase (CHORS), EC 4.2.3.5
   5-O-(1-Carboxyvinyl)-3-phosphoshikimate -> chorismate + hydrogenphosphate  (cytosol)
   Genes: BN1186_RS12030
   MetaNetX MNXR1160

8. Phenylalanine Transaminase (PHETA1), EC 2.6.1.1, 2.6.1.42, 2.6.1.5, 2.6.1.57, 2.6.1.58, 2.6.1.9
   2-Oxoglutarate + L-phenylalanine <-> L-glutamate + keto-phenylpyruvate  (cytosol)
   Genes: (unknown gene and BN1186_RS11865) or BN1186_RS10770
   Rhea 25155; KEGG R00694; MetaNetX MNXR102631

9. prephenate dehydratase (PPNDH), EC 4.2.1.51
   proton + Prephenate -> Carbon dioxide + Water + keto-phenylpyruvate  (cytosol)
   Genes: BN1186_RS08835
   MetaNetX MNXR4404